bZIP1 targets
Solanum lycopersicum, PlantRegMap

Transcription factor gene: Solyc01g079480.2
Product: bZIP transcription factor6
Method: promoter scan with the factor's binding motif, no further support

Genes with the motif in their promoter (565):
ABCG58, ACI19, ASAT3, csn5, EXPA3, EXPB2, GABA-TP2, GAD2, GH3-3, GLO2, GRXS25, HSP16-9, HSP17.4, Hsp20.0, IAA3, krp4, LAX3, LNK1, LTC, MBD5, MBP10, MED20, NML2, OSC1, PAL3,
PAL5, ptpkis1, Rab1C, RPL3, Solyc00g007930.1, Solyc00g007990.1, Solyc00g014290.1, Solyc00g015750.1, Solyc00g031700.1, Solyc00g031720.1, Solyc00g033890.1, Solyc00g105750.1, Solyc00g110060.1, Solyc00g110070.1, Solyc00g125260.1, Solyc00g135040.1, Solyc00g160780.2, Solyc00g286030.1, Solyc01g005920.2, Solyc01g006100.2, Solyc01g006560.2, Solyc01g006700.2, Solyc01g006720.2, Solyc01g008190.2, Solyc01g008250.2,
Solyc01g008650.2, Solyc01g008820.2, Solyc01g010190.2, Solyc01g010200.2, Solyc01g010410.2, Solyc01g010670.1, Solyc01g014170.1, Solyc01g020550.1, Solyc01g021660.1, Solyc01g028880.1, Solyc01g038230.1, Solyc01g044270.2, Solyc01g050080.1, Solyc01g056810.2, Solyc01g056830.2, Solyc01g057800.1, Solyc01g057880.1, Solyc01g060200.1, Solyc01g065700.2, Solyc01g065990.1, Solyc01g067530.2, Solyc01g080210.2, Solyc01g080360.2, Solyc01g080760.2, Solyc01g080970.2,
Solyc01g081100.1, Solyc01g081420.1, Solyc01g086850.2, Solyc01g088780.2, Solyc01g089930.1, Solyc01g090700.2, Solyc01g091270.2, Solyc01g091350.2, Solyc01g091360.2, Solyc01g094250.2, Solyc01g095930.2, Solyc01g095970.2, Solyc01g098140.2, Solyc01g098680.2, Solyc01g100620.1, Solyc01g102940.2, Solyc01g103030.2, Solyc01g104280.2, Solyc01g104640.2, Solyc01g104720.2, Solyc01g104880.2, Solyc01g105170.2, Solyc01g105570.2, Solyc01g105670.2, Solyc01g105730.1,
Solyc01g106000.2, Solyc01g106190.2, Solyc01g106760.2, Solyc01g107100.2, Solyc01g107240.2, Solyc01g107590.2, Solyc01g108620.2, Solyc01g109020.1, Solyc01g109120.2, Solyc01g109170.2, Solyc01g109200.2, Solyc01g109600.2, Solyc01g109850.2, Solyc01g110550.2, Solyc01g111190.2, Solyc01g111480.1, Solyc01g111530.2, Solyc01g112020.2, Solyc02g014380.2, Solyc02g021620.2, Solyc02g021710.1, Solyc02g024050.2, Solyc02g030250.2, Solyc02g030500.1, Solyc02g030530.1,
Solyc02g032320.1, Solyc02g032440.1, Solyc02g032600.1, Solyc02g036410.1, Solyc02g038760.2, Solyc02g049090.1, Solyc02g050200.1, Solyc02g050320.1, Solyc02g061870.1, Solyc02g062870.2, Solyc02g063130.2, Solyc02g063260.2, Solyc02g065570.1, Solyc02g065580.2, Solyc02g067610.1, Solyc02g068010.2, Solyc02g068130.2, Solyc02g070620.2, Solyc02g070640.2, Solyc02g070810.2, Solyc02g071150.2, Solyc02g071480.2, Solyc02g077630.2, Solyc02g078160.2, Solyc02g078710.1,
Solyc02g079060.2, Solyc02g079240.1, Solyc02g079490.2, Solyc02g080070.2, Solyc02g080430.2, Solyc02g080440.2, Solyc02g080640.2, Solyc02g081690.1, Solyc02g083130.2, Solyc02g085430.2, Solyc02g086470.2, Solyc02g086670.2, Solyc02g086990.2, Solyc02g087220.2, Solyc02g087400.1, Solyc02g088070.2, Solyc02g090440.2, Solyc02g090460.2, Solyc02g091090.2, Solyc02g091910.1, Solyc02g092230.2, Solyc02g094250.2, Solyc03g005470.2, Solyc03g005940.2, Solyc03g006140.2,
Solyc03g007810.2, Solyc03g013400.1, Solyc03g025190.2, Solyc03g025480.2, Solyc03g025670.2, Solyc03g025680.2, Solyc03g025710.2, Solyc03g025760.2, Solyc03g026110.2, Solyc03g026300.2, Solyc03g031500.1, Solyc03g031550.1, Solyc03g031620.2, Solyc03g033910.1, Solyc03g034040.1, Solyc03g043980.1, Solyc03g044230.1, Solyc03g044840.1, Solyc03g045130.1, Solyc03g046330.1, Solyc03g051730.1, Solyc03g051900.2, Solyc03g058500.1, Solyc03g059120.1, Solyc03g059360.1,
Solyc03g062940.2, Solyc03g071510.1, Solyc03g080090.2, Solyc03g082850.2, Solyc03g094040.2, Solyc03g094050.2, Solyc03g095510.2, Solyc03g095660.1, Solyc03g095700.1, Solyc03g096750.1, Solyc03g096930.2, Solyc03g097020.2, Solyc03g098750.2, Solyc03g111710.2, Solyc03g112690.1, Solyc03g113900.2, Solyc03g113950.2, Solyc03g114000.2, Solyc03g114370.2, Solyc03g114780.2, Solyc03g115260.1, Solyc03g115280.1, Solyc03g116880.2, Solyc03g116980.1, Solyc03g117590.2,
Solyc03g117830.1, Solyc03g121520.2, Solyc03g121950.2, Solyc03g122090.2, Solyc03g122200.1, Solyc03g124110.1, Solyc04g007170.2, Solyc04g007920.1, Solyc04g008180.1, Solyc04g008510.2, Solyc04g010250.2, Solyc04g011400.2, Solyc04g011950.1, Solyc04g014750.1, Solyc04g014790.1, Solyc04g014900.2, Solyc04g015080.2, Solyc04g015310.1, Solyc04g015320.1, Solyc04g015640.1, Solyc04g015930.1, Solyc04g015990.1, Solyc04g016160.2, Solyc04g016170.1, Solyc04g024600.1,
Solyc04g024610.1, Solyc04g024630.1, Solyc04g024950.1, Solyc04g039620.2, Solyc04g039720.1, Solyc04g049890.2, Solyc04g053060.2, Solyc04g053070.1, Solyc04g053080.2, Solyc04g055260.2, Solyc04g056290.2, Solyc04g064850.2, Solyc04g071500.2, Solyc04g076110.2, Solyc04g076170.1, Solyc04g077460.2, Solyc04g078820.2, Solyc04g079060.2, Solyc04g079170.2, Solyc04g079680.2, Solyc04g080830.2, Solyc04g081080.1, Solyc04g081820.2, Solyc04g082260.2, Solyc04g082810.2,
Solyc04g082820.2, Solyc04g083010.2, Solyc05g005880.2, Solyc05g006000.2, Solyc05g006620.2, Solyc05g007860.1, Solyc05g009000.2, Solyc05g009050.2, Solyc05g010460.2, Solyc05g010590.2, Solyc05g013360.2, Solyc05g013480.2, Solyc05g013660.2, Solyc05g015230.1, Solyc05g015260.1, Solyc05g015530.2, Solyc05g016450.1, Solyc05g016490.1, Solyc05g016570.1, Solyc05g016620.1, Solyc05g017830.1, Solyc05g018200.1, Solyc05g021530.1, Solyc05g025670.1, Solyc05g040020.1,
Solyc05g040030.1, Solyc05g041480.1, Solyc05g046030.2, Solyc05g046240.1, Solyc05g046330.2, Solyc05g048840.1, Solyc05g050090.2, Solyc05g050700.1, Solyc05g051410.2, Solyc05g051490.2, Solyc05g052230.1, Solyc05g053050.1, Solyc05g054290.1, Solyc05g054730.2, Solyc05g054870.2, Solyc05g055000.2, Solyc05g055690.1, Solyc05g055780.2, Solyc06g005940.2, Solyc06g007200.2, Solyc06g008300.2, Solyc06g008550.1, Solyc06g009770.1, Solyc06g010060.1, Solyc06g011660.1,
Solyc06g016710.1, Solyc06g016730.1, Solyc06g024380.1, Solyc06g024390.1, Solyc06g035410.1, Solyc06g035870.2, Solyc06g036020.1, Solyc06g048530.2, Solyc06g048550.1, Solyc06g053740.2, Solyc06g054590.2, Solyc06g060580.1, Solyc06g060910.1, Solyc06g060950.1, Solyc06g064730.1, Solyc06g066420.2, Solyc06g066600.2, Solyc06g066760.2, Solyc06g068140.2, Solyc06g068500.2, Solyc06g069120.2, Solyc06g071930.1, Solyc06g072320.2, Solyc06g072680.2, Solyc06g072850.1,
Solyc06g073000.2, Solyc06g074220.2, Solyc06g074750.1, Solyc06g074850.2, Solyc06g075530.1, Solyc06g075800.1, Solyc06g076780.2, Solyc06g076940.2, Solyc06g082520.2, Solyc06g084490.1, Solyc07g005320.2, Solyc07g005500.2, Solyc07g005830.2, Solyc07g007170.2, Solyc07g007380.2, Solyc07g008770.2, Solyc07g009510.1, Solyc07g016220.2, Solyc07g017280.1, Solyc07g017410.2, Solyc07g017660.1, Solyc07g018160.1, Solyc07g019640.1, Solyc07g021740.1, Solyc07g026740.1,
Solyc07g032280.1, Solyc07g037930.1, Solyc07g039250.1, Solyc07g043120.1, Solyc07g044910.1, Solyc07g045370.2, Solyc07g051970.1, Solyc07g051980.1, Solyc07g053620.2, Solyc07g056280.2, Solyc07g056390.2, Solyc07g061700.1, Solyc07g062250.2, Solyc07g062390.2, Solyc07g063670.2, Solyc07g064280.2, Solyc07g064910.2, Solyc07g066000.2, Solyc07g066470.2, Solyc07g066670.2, Solyc08g005190.2, Solyc08g006120.2, Solyc08g006160.2, Solyc08g007090.1, Solyc08g007400.2,
Solyc08g007710.2, Solyc08g007770.2, Solyc08g008440.1, Solyc08g013780.1, Solyc08g014030.1, Solyc08g028800.1, Solyc08g041860.1, Solyc08g045770.1, Solyc08g048180.1, Solyc08g053570.1, Solyc08g060820.1, Solyc08g060850.1, Solyc08g061150.1, Solyc08g062830.1, Solyc08g065210.1, Solyc08g065510.1, Solyc08g065720.1, Solyc08g066180.2, Solyc08g066440.2, Solyc08g068530.2, Solyc08g068840.2, Solyc08g069130.1, Solyc08g075300.2, Solyc08g075510.2, Solyc08g075780.2,
Solyc08g076080.2, Solyc08g076090.2, Solyc08g076100.2, Solyc08g077520.2, Solyc08g077680.2, Solyc08g077710.2, Solyc08g078290.1, Solyc08g079210.1, Solyc08g079220.1, Solyc08g080050.2, Solyc08g080460.1, Solyc08g083250.2, Solyc09g005580.2, Solyc09g008550.2, Solyc09g009240.1, Solyc09g011190.1, Solyc09g011460.1, Solyc09g014760.2, Solyc09g014840.1, Solyc09g015800.1, Solyc09g018700.1, Solyc09g030410.1, Solyc09g055960.1, Solyc09g057750.1, Solyc09g063070.2,
Solyc09g064460.1, Solyc09g064490.1, Solyc09g072580.2, Solyc09g074560.2, Solyc09g075220.1, Solyc09g075590.1, Solyc09g082430.1, Solyc09g082740.1, Solyc09g082960.1, Solyc09g083030.1, Solyc09g089690.2, Solyc09g089920.1, Solyc09g090050.2, Solyc09g091480.2, Solyc09g092340.2, Solyc09g098120.2, Solyc10g005080.2, Solyc10g006890.2, Solyc10g007160.1, Solyc10g007800.2, Solyc10g008760.2, Solyc10g008820.2, Solyc10g011770.2, Solyc10g018230.1, Solyc10g018800.1,
Solyc10g019160.1, Solyc10g024440.1, Solyc10g024450.1, Solyc10g024460.1, Solyc10g036650.1, Solyc10g036770.1, Solyc10g036820.1, Solyc10g037900.1, Solyc10g039240.1, Solyc10g044730.1, Solyc10g044980.1, Solyc10g045050.1, Solyc10g046850.1, Solyc10g048150.1, Solyc10g049310.1, Solyc10g050400.1, Solyc10g050510.1, Solyc10g054100.1, Solyc10g054730.1, Solyc10g055380.1, Solyc10g055460.1, Solyc10g062250.1, Solyc10g062310.1, Solyc10g074430.1, Solyc10g076600.1,
Solyc10g076640.1, Solyc10g076890.1, Solyc10g078290.1, Solyc10g078440.1, Solyc10g078640.1, Solyc10g081000.1, Solyc10g083600.1, Solyc10g084600.1, Solyc10g084640.1, Solyc10g084970.1, Solyc10g086280.1, Solyc10g086390.1, Solyc11g006500.1, Solyc11g007670.1, Solyc11g007790.1, Solyc11g011910.1, Solyc11g012830.1, Solyc11g013400.1, Solyc11g021040.1, Solyc11g042620.1, Solyc11g043180.1, Solyc11g045050.1, Solyc11g045070.1, Solyc11g045210.1, Solyc11g050810.1,
Solyc11g068360.1, Solyc11g068500.1, Solyc11g068930.1, Solyc11g071280.1, Solyc11g072010.1, Solyc12g006590.1, Solyc12g008570.1, Solyc12g008640.1, Solyc12g009010.1, Solyc12g010870.1, Solyc12g011470.1, Solyc12g013700.1, Solyc12g014310.1, Solyc12g014410.1, Solyc12g014540.1, Solyc12g017460.1, Solyc12g020120.1, Solyc12g026370.1, Solyc12g026380.1, Solyc12g032930.1, Solyc12g035300.1, Solyc12g035700.1, Solyc12g036590.1, Solyc12g036780.1, Solyc12g038230.1,
Solyc12g038800.1, Solyc12g038810.1, Solyc12g041920.1, Solyc12g042630.1, Solyc12g044470.1, Solyc12g049220.1, Solyc12g062920.1, Solyc12g087980.1, Solyc12g088600.1, Solyc12g088650.1, Solyc12g094430.1, Solyc12g096080.1, Solyc12g099310.1, sumo, TCP19
